EMBL GEMs Acinetobacter kookii ANC 4667: Nucleotide Salvage Pathway
Organism: Acinetobacter kookii ANC 4667
81 reactions and 53 genes.
The model file names no subsystems; reactions are grouped by the subsystem or pathway that their identifiers have in BiGG, VMH, KEGG or MetaCyc, so a group may be only a fragment of its pathway.

reaction | equation | compartment | EC | gene rule | PMID
Adenylate kinase | AMP + ATP ⇌ 2 ADP | cytosol | 2.7.4.3 | WP_092819948.1 | -
Adentylate kinase (GTP) | AMP + GTP ⇌ ADP + GDP | cytosol | 2.7.4.4 | WP_092819948.1 | -
Adenylate cyclase | ATP → CAMP + Diphosphate | cytosol | 4.6.1.1 | WP_092819430.1 or WP_092821050.1 | -
3',5'-cyclic-nucleotide phosphodiesterase | CAMP + H2O → AMP + H+ | cytosol | 3.1.4.53 | WP_092819192.1 | -
ADPribose diphosphatase | ADPribose + H2O → AMP + 2 H+ + Alpha-D-Ribose 5-phosphate | cytosol | 3.6.1.13 | WP_092818971.1 or WP_092819191.1 or WP_092820742.1 | -
Ap4A synthetase | 2 ATP + H+ → P1,P4-Bis(5'-adenosyl) tetraphosphate + Diphosphate | cytosol | 2.7.7 | - | -
Ap4A hydrolase | P1,P4-Bis(5'-adenosyl) tetraphosphate + H2O → 2 ADP + 2 H+ | cytosol | 3.6.1.41 | WP_092820103.1 or WP_092820439.1 | -
ATP amine hydrolysis (spontaneous) | ATP + H+ + H2O → ITP + Ammonium | cytosol | 3.5.4.18 | none (spontaneous) | -
Adentylate kinase (ITP) | AMP + ITP ⇌ ADP + IDP | cytosol | - | WP_092819948.1 | -
Nucleoside-triphosphatase (ITP) | H2O + ITP → H+ + IDP + Phosphate | cytosol | 3.6.1.5 | WP_092820868.1 | -
Nucleoside triphosphate pyrophosphorylase (itp) | H2O + ITP → H+ + IMP + Diphosphate | cytosol | 3.6.1.8 | WP_092818984.1 or WP_092819014.1 | -
5'-nucleotidase (IMP) | H2O + IMP → Inosine + Phosphate | cytosol | 3.1.3.5 | WP_092818548.1 | -
Cytosine deaminase | Cytosine + H+ + H2O → Ammonium + Uracil | cytosol | 3.5.4.1 | WP_092818352.1 | -
Deoxyuridine phosphorylase | Deoxyuridine + Phosphate ⇌ 2-Deoxy-D-ribose 1-phosphate + Uracil | cytosol | 2.4.2.4 | - | -
Purine-nucleoside phosphorylase (Deoxyadenosine) | Deoxyadenosine + Phosphate ⇌ 2-Deoxy-D-ribose 1-phosphate + Adenine | cytosol | 2.4.2.1 | - | -
Purine-nucleoside phosphorylase (Deoxyinosine) | Deoxyinosine + Phosphate ⇌ 2-Deoxy-D-ribose 1-phosphate + Hypoxanthine | cytosol | 2.4.2.4 | - | -
Hypoxanthine phosphoribosyltransferase (Hypoxanthine) | Hypoxanthine + 5-Phospho-alpha-D-ribose 1-diphosphate → IMP + Diphosphate | cytosol | 2.4.2.8 | WP_092820932.1 | -
Adenine phosphoribosyltransferase | Adenine + 5-Phospho-alpha-D-ribose 1-diphosphate → AMP + Diphosphate | cytosol | 2.4.2.8 | WP_092818727.1 | -
Uracil phosphoribosyltransferase | 5-Phospho-alpha-D-ribose 1-diphosphate + Uracil → Diphosphate + UMP | cytosol | 2.4.2.9 | WP_092818846.1 | -
5'-nucleotidase (UMP) | H2O + UMP → Phosphate + Uridine | cytosol | 3.1.3.5 | WP_092818548.1 or WP_092819768.1 | -
UMP kinase | ATP + UMP ⇌ ADP + UDP | cytosol | 2.7.4.4 | WP_092818350.1 or WP_092819385.1 | -
Cytidylate kinase (CMP) | ATP + CMP ⇌ ADP + CDP | cytosol | 2.7.4.25 | WP_092818350.1 | -
Nucleoside-diphosphate kinase (ATP:CDP) | ATP + CDP ⇌ ADP + CTP | cytosol | 2.7.4.6 | WP_086195365.1 or WP_092819948.1 | -
Nucleoside-triphosphatase (CTP) | CTP + H2O → CDP + H+ + Phosphate | cytosol | 3.6.1.5 | WP_092820868.1 | -
Ribonucleoside-diphosphate reductase (CDP) | CDP + Reduced thioredoxin → DCDP + H2O + Oxidized thioredoxin | cytosol | 1.17.4.1 | WP_092820258.1 or WP_092820879.1 or (WP_092818857.1 and WP_092818859.1) | -
Cytidylate kinase (dCMP) | ATP + DCMP ⇌ ADP + DCDP | cytosol | 2.7.4.25 | WP_092818350.1 | -
Nucleoside-diphosphate kinase (ATP:dCDP) | ATP + DCDP ⇌ ADP + DCTP | cytosol | 2.7.4.6 | WP_086195365.1 or WP_092819948.1 | -
DCTP deaminase | DCTP + H+ + H2O → DUTP + Ammonium | cytosol | 3.5.4.13 | WP_092818796.1 | -
DUTP diphosphatase | DUTP + H2O → DUMP + H+ + Diphosphate | cytosol | 3.6.1.23 | WP_092819014.1 or WP_092819841.1 | -
Thymidylate synthase | DUMP + 5,10-Methylenetetrahydrofolate → 7,8-Dihydrofolate + DTMP | cytosol | 2.1.1.45 | WP_092819040.1 or WP_092819907.1 | -
DTMP kinase | ATP + DTMP ⇌ ADP + DTDP | cytosol | 2.7.4.9 | WP_092818600.1 | -
Nucleoside-diphosphate kinase (ATP:dTDP) | ATP + DTDP ⇌ ADP + DTTP | cytosol | 2.7.4.6 | WP_086195365.1 or WP_092819948.1 | -
Nucleoside triphosphate pyrophosphorylase (dttp) | DTTP + H2O → DTMP + H+ + Diphosphate | cytosol | 3.6.1.19 | WP_092819014.1 | -
5'-nucleotidase (dTMP) | DTMP + H2O → Phosphate + Thymidine | cytosol | 3.1.3.89 | WP_092818548.1 or WP_092819768.1 | -
Uridylate kinase (dUMP) | ATP + DUMP ⇌ ADP + DUDP | cytosol | 2.7.4.9 | WP_092818600.1 or WP_092819385.1 | -
Nucleoside-diphosphate kinase (ATP:dUDP) | ATP + DUDP ⇌ ADP + DUTP | cytosol | 2.7.4.6 | WP_086195365.1 or WP_092819948.1 | -
Nucleoside triphosphate pyrophosphorylase (dctp) | DCTP + H2O → DCMP + H+ + Diphosphate | cytosol | 3.6.1.65 | WP_092819014.1 or WP_092820742.1 | -
5'-nucleotidase (dCMP) | DCMP + H2O → Deoxycytidine + Phosphate | cytosol | 3.1.3.89 | WP_092818548.1 | -
Nucleoside triphosphate pyrophosphorylase (ctp) | CTP + H2O → CMP + H+ + Diphosphate | cytosol | 3.6.1.8 | WP_092819014.1 or WP_092820742.1 | -
Diguanylate cyclase | 2 GTP → 2 Diphosphate + Cyclic diguanosine monophosphate | cytosol | - | WP_092818247.1 or WP_092818249.1 or WP_092818579.1 or WP_092818681.1 or WP_092818749.1 or WP_092818760.1 or WP_092818934.1 or WP_092819570.1 or WP_092819912.1 or WP_092820048.1 or WP_092820227.1 or WP_092820535.1 or WP_092820677.1 or WP_092820850.1 | -
Deoxyuridine kinase (ATP:Deoxyuridine) | ATP + Deoxyuridine → ADP + DUMP + H+ | cytosol | 2.7.1.21 | - | -
GTP amine hydrolysis (spontaneous) | GTP + H+ + H2O → Ammonium + XTP | cytosol | - | none (spontaneous) | -
Nucleoside triphosphate pyrophosphorylase (xtp) | H2O + XTP → H+ + Diphosphate + Xanthosine 5'-phosphate | cytosol | 3.6.1.66 | WP_092818984.1 | -
5'-nucleotidase (XMP) | H2O + Xanthosine 5'-phosphate → Phosphate + Xanthosine | cytosol | 3.1.3.5 | WP_092818548.1 | -
Xanthosine hydrolase | H2O + Xanthosine → D-Ribose + Xanthine | cytosol | 3.2.2.1 | - | -
Xanthine phosphoribosyltransferase | 5-Phospho-alpha-D-ribose 1-diphosphate + Xanthine → Diphosphate + Xanthosine 5'-phosphate | cytosol | 2.4.2.8 | WP_092821094.1 | -
Guanylate cyclase | GTP → 3',5'-Cyclic GMP + Diphosphate | cytosol | 4.6.1.2 | WP_092821050.1 | -
3',5'-cyclic-nucleotide phosphodiesterase | 3',5'-Cyclic GMP + H2O → GMP + H+ | cytosol | 3.1.4.35 | WP_092819192.1 | -
Guanylate kinase (GMP:ATP) | ATP + GMP ⇌ ADP + GDP | cytosol | 2.7.4.8 | WP_092820179.1 | -
5'-nucleotidase (GMP) | GMP + H2O → Guanosine + Phosphate | cytosol | 3.1.3.5 | WP_092818548.1 | -
Guanine deaminase | Guanine + H+ + H2O → Ammonium + Xanthine | cytosol | 3.5.4.3 | WP_092820931.1 | -
Guanine phosphoribosyltransferase | Guanine + 5-Phospho-alpha-D-ribose 1-diphosphate → GMP + Diphosphate | cytosol | 2.4.2.8 | WP_092818727.1 or WP_092820932.1 | -
Linear diguanylate phosphodiesterase | H2O + 5-Phosphoguanylyl(3->5)guanosine → 2 GMP + H+ | cytosol | - | - | -
Nucleoside-diphosphate kinase (ATP:GDP) | ATP + GDP ⇌ ADP + GTP | cytosol | 2.7.4.6 | WP_086195365.1 or WP_092819948.1 | -
Nucleoside-diphosphate kinase (ATP:UDP) | ATP + UDP ⇌ ADP + UTP | cytosol | 2.7.4.6 | WP_086195365.1 or WP_092819948.1 | -
Nucleoside triphosphate pyrophosphorylase (utp) | H2O + UTP → H+ + Diphosphate + UMP | cytosol | 3.6.1.8 | WP_092819014.1 | -
Nicotinate-nucleotide adenylyltransferase | ATP + H+ + Nicotinate D-ribonucleotide ⇌ Deamino-NAD+ + Diphosphate | cytosol | 2.7.7.18 | WP_092818620.1 | -
5'-nucleotidase (CMP) | CMP + H2O → Cytidine + Phosphate | cytosol | 3.1.3.91 | WP_092818548.1 | -
5'-nucleotidase (dTMP) | DTMP + H2O → Phosphate + Thymidine | periplasm | 3.1.3.89 | - | -
5'-nucleotidase (AMP) | AMP + H2O → Adenosine + Phosphate | cytosol | 3.1.3.5 | WP_092818548.1 | -
Adenosine deaminase | Adenosine + H+ + H2O → Inosine + Ammonium | cytosol | 3.5.4.4 | WP_092818497.1 | -
Adenosine kinase | Adenosine + ATP → ADP + AMP + H+ | cytosol | 2.7.1.74 | WP_092819443.1 or WP_092819948.1 | -
Nucleoside-triphosphatase (GTP) | GTP + H2O → GDP + H+ + Phosphate | cytosol | 3.6.5.6 | WP_092820868.1 | -
Nucleoside triphosphate pyrophosphorylase (gtp) | GTP + H2O → GMP + H+ + Diphosphate | cytosol | 3.6.1.8 | WP_092818513.1 or WP_092819014.1 or WP_092820742.1 | -
Nucleoside triphosphate pyrophosphorylase (atp) | ATP + H2O → AMP + H+ + Diphosphate | cytosol | 3.6.1.8 | WP_092819014.1 | -
Ribonucleoside-diphosphate reductase (ADP) | ADP + Reduced thioredoxin → DADP + H2O + Oxidized thioredoxin | cytosol | 1.17.4.1 | WP_092820258.1 or WP_092820879.1 or (WP_092818857.1 and WP_092818859.1) | -
Deoxyadenylate kinase | ATP + DAMP ⇌ ADP + DADP | cytosol | 2.7.4.3 | WP_092818683.1 or WP_092819948.1 | -
Nucleoside-diphosphate kinase (ATP:dADP) | ATP + DADP ⇌ ADP + DATP | cytosol | 2.7.4.6 | WP_086195365.1 or WP_092819948.1 | -
DATP amine hydrolysis (spontaneous) | DATP + H+ + H2O → DITP + Ammonium | cytosol | - | none (spontaneous) | -
Nucleoside triphosphate pyrophosphorylase (ditp) | DITP + H2O → DIMP + H+ + Diphosphate | cytosol | 3.6.1.66 | WP_092818984.1 or WP_092819014.1 | -
5'-nucleotidase (dIMP) | DIMP + H2O → Deoxyinosine + Phosphate | cytosol | - | WP_092818548.1 | -
Nucleoside triphosphate pyrophosphorylase (datp) | DATP + H2O → DAMP + H+ + Diphosphate | cytosol | 3.6.1.19 | WP_092819014.1 | -
5'-nucleotidase (dAMP) | DAMP + H2O → Deoxyadenosine + Phosphate | cytosol | 3.1.3.89 | WP_092818548.1 | -
Deoxyadenosine deaminase | Deoxyadenosine + H+ + H2O → Deoxyinosine + Ammonium | cytosol | 3.5.4.4 | WP_092818497.1 | -
Ribonucleoside-diphosphate reductase (GDP) | GDP + Reduced thioredoxin → DGDP + H2O + Oxidized thioredoxin | cytosol | 1.17.4.1 | WP_092820258.1 or WP_092820879.1 or (WP_092818857.1 and WP_092818859.1) | -
Deoxyguanylate kinase (dGMP:ATP) | ATP + DGMP ⇌ ADP + DGDP | cytosol | 2.7.4.8 | WP_092820179.1 | -
Nucleoside-diphosphate kinase (ATP:dGDP) | ATP + DGDP ⇌ ADP + DGTP | cytosol | 2.7.4.6 | WP_086195365.1 or WP_092819948.1 | -
Nucleoside triphosphate pyrophosphorylase (dgtp) | DGTP + H2O → DGMP + H+ + Diphosphate | cytosol | 3.6.1.19 | WP_092818513.1 or WP_092819014.1 or WP_092820742.1 | -
5'-nucleotidase (dGMP) | DGMP + H2O → Deoxyguanosine + Phosphate | cytosol | 3.1.3.89 | WP_092818548.1 | -
Nucleoside triphosphate tripolyhydrolase | DGTP + H2O → Deoxyguanosine + Inorganic triphosphate | cytosol | 3.1.5.1 | WP_092818626.1 | -
Ribonucleoside-diphosphate reductase (UDP) | Reduced thioredoxin + UDP → DUDP + H2O + Oxidized thioredoxin | cytosol | 1.17.4.1 | WP_092820258.1 or WP_092820879.1 or (WP_092818857.1 and WP_092818859.1) | -